Organism: Burkholderia ambifaria AMMD. Proteins placed by automatic annotation (unreviewed entries).

Sub-pathway: (R)-lactate from methylglyoxal
Step 1 of 2: lactoylglutathione lyase (EC 4.4.1.5). Genes: Bamb_2758 (Q0BC09)
  (R)-S-lactoylglutathione = methylglyoxal + glutathione [RHEA:19069]
Step 2 of 2: hydroxyacylglutathione hydrolase (EC 3.1.2.6). Genes: gloB (Bamb_1164, Q0BGK1)
  an S-(2-hydroxyacyl)glutathione + H2O = a 2-hydroxy carboxylate + glutathione + H(+) [RHEA:21864]

Pathway: methylglyoxal degradation (secondary metabolite metabolism) in Burkholderia ambifaria AMMD.
